Heparin biosynthesis in Adineta ricciae

Class: Glycan metabolism. Proteins placed by automatic annotation (unreviewed entries).

Other members. Genes: XAT740_LOCUS26348 (A0A813SU99), XAT740_LOCUS15848 (A0A814KHE1), XAT740_LOCUS15870 (A0A814KI58), XAT740_LOCUS60171 (A0A816GY71)
